A KEGG organism pathway
Organism: Pandoraea pulmonicola (Prokaryotes > Bacteria > Betaproteobacteria > Pandoraea)
Projected from a reference pathway through KEGG orthologs, so not all of it need apply to this organism.

Reactions
* L-Tyrosine <=> 3-(4-Hydroxyphenyl)pyruvate. L-Tyrosine + 2-Oxoglutarate <=> 3-(4-Hydroxyphenyl)pyruvate + L-Glutamate (R00734, EC 2.6.1.1, 2.6.1.57, 2.6.1.9). Catalysed by aspartate aminotransferase: RO07_15750; histidinol-phosphate aminotransferase: RO07_06520, RO07_18300; aromatic-amino-acid transaminase: RO07_06965, RO07_11950, RO07_17670.
* Prephenate => 3-(4-Hydroxyphenyl)pyruvate. Prephenate + NAD+ <=> 3-(4-Hydroxyphenyl)pyruvate + CO2 + NADH + H+ (R01728, EC 1.3.1.12). Catalysed by prephenate dehydrogenase: RO07_15075.

Compounds on the reference map, across all species
L-Tyrosine; L-Proline; Prephenate; 3-(4-Hydroxyphenyl)pyruvate; Coumermycin A1; Novobiocin; Clorobiocin; 3-Dimethylallyl-4-hydroxyphenylpyruvate; 3-Dimethylallyl-4-hydroxymandelic acid; 3-Dimethylallyl-4-hydroxybenzoate; 3-Dimethylallyl-4-hydroxybenzaldehyde; 3-Dimethylallyl-beta-hydroxy-L-tyrosyl-[pcp]; L-Tyrosyl-[pcp]; beta-Hydroxy-L-tyrosyl-[pcp]; beta-Keto-L-tyrosyl-[pcp]; 2-Hydroxy-beta-keto-L-tyrosyl-[pcp]; 3-Amino-4,7-dihydroxycoumarin; 3-Amino-4,7-dihydroxy-8-chlorocoumarin; L-Prolyl-[pcp]; Chlorobiocic acid; Novclobiocin 105; Novclobiocin 104; Novobiocic acid; Demethyldecarbamoylnovobiocin; Decarbamoylnovobiocin; 3-Methylpyrrole-2,4-dicarboxylic acid; Coumermic acid; Coumermycin D; dTDP-5-dimethyl-L-lyxose; Pyrrole-2-carbonyl-[pcp]; 8-Demethylnovobiocic acid; 5-[[(4,7-Dihydroxy-2-oxo-2H-1-benzopyran-3-yl)amino]carbonyl]-4-methyl-1H-pyrrole-3-carboxylate

This pathway is Novobiocin biosynthesis - Pandoraea pulmonicola.
KEGG pathway ppul00401
Class: Metabolism > Biosynthesis of other secondary metabolites

Drugs
* Coumermycin (USAN)

Related pathways
* Arginine and proline metabolism; Phenylalanine, tyrosine and tryptophan biosynthesis; Polyketide sugar unit biosynthesis
